Organism: Oriolus oriolus. Proteins placed by automatic annotation (unreviewed entries).

Sub-pathway: hypotaurine from L-cysteine
Step 1 of 2: cysteine dioxygenase (EC 1.13.11.20). Genes: Cdo1 (ORIORI_R11866, A0A7L1PR17)
  L-cysteine + O2 = 3-sulfino-L-alanine + H(+) [RHEA:20441]

Pathway: taurine biosynthesis (organosulfur biosynthesis) in Oriolus oriolus.
